Organism: Hyphomicrobium denitrificans 1NES1. Proteins placed by automatic annotation (unreviewed entries).

Sub-pathway: phenylpyruvate from prephenate
Step 1 of 1: prephenate dehydratase (EC 4.2.1.51). Genes: HYPDE_37403 (N0BA63)
  prephenate + H(+) = 3-phenylpyruvate + CO2 + H2O [RHEA:21648]

Pathway: L-phenylalanine biosynthesis (amino-acid biosynthesis) in Hyphomicrobium denitrificans 1NES1.
